7,8-dihydroneopterin triphosphate biosynthesis in Hucho hucho

Class: Cofactor biosynthesis. Proteins placed by automatic annotation (unreviewed entries).

Sub-pathway: 7,8-dihydroneopterin triphosphate from GTP
Step 1 of 1: GTP cyclohydrolase I (EC 3.5.4.16). Genes: GCH1 (A0A4W5JCN8), ENSHHUG00000013153.1 (A0A4W5KW83), ENSHHUG00000014028.1 (A0A4W5L9F7), ENSHHUG00000019736.1 (A0A4W5LYB3), ENSHHUG00000041029.1 (A0A4W5PXL8)
  GTP + H2O = 7,8-dihydroneopterin 3'-triphosphate + formate + H(+) [RHEA:17473]
